Phenylalanine metabolism in Anaerococcus tetradius ATCC 35098
Subsystem of AGORA2 Anaerococcus tetradius ATCC 35098, a genome-scale metabolic model of Anaerococcus tetradius ATCC 35098, version 2.01. It holds 8 reactions and 7 genes.

reaction | equation | compartment | EC | gene rule | PMID
DDPA: 3-deoxy-D-arabino-heptulosonate 7-phosphate synthetase | D-Erythrose 4-phosphate + H2O + Phosphoenolpyruvate → 2-Dehydro-3-deoxy-D-arabino-heptonate 7-phosphate + phosphate | cytosol | 4.1.2.15 | unknown gene and HMPREF0077_RS09635 and unknown gene | -
DHQS: 3-dehydroquinate synthase | 2-Dehydro-3-deoxy-D-arabino-heptonate 7-phosphate → 3-Dehydroquinate + phosphate | cytosol | 4.2.3.4 | HMPREF0077_RS09660 | -
DHQTi: 3-dehydroquinate dehydratase, irreversible | 3-Dehydroquinate → 3-Dehydroshikimate + H2O | cytosol | 4.2.1.10 | HMPREF0077_RS09640 | -
LARGNAT: L-arogenate:2-oxoglutarate aminotransferase | L-Arogenate + Oxaloacetate ⇌ L-aspartate + Prephenate | cytosol | 2.6.1.57 | HMPREF0077_RS04455 | -
PHETA1: Phenylalanine Transaminase | 2-Oxoglutarate + L-phenylalanine ⇌ L-glutamate + keto-phenylpyruvate | cytosol | 2.6.1.1, 2.6.1.42, 2.6.1.5, 2.6.1.57, 2.6.1.58, 2.6.1.9 | HMPREF0077_RS04455 | -
SHKK: shikimate kinase | ATP + Shikimate → ADP + H+ + Shikimate 5-phosphate | cytosol | 2.7.1.71 | HMPREF0077_RS09645 | -
PSCVT: 3-phosphoshikimate 1-carboxyvinyltransferase | Phosphoenolpyruvate + Shikimate 5-phosphate ⇌ 5-O-(1-Carboxyvinyl)-3-phosphoshikimate + phosphate | cytosol | 2.5.1.19 | HMPREF0077_RS09655 | -
CHORS: chorismate synthase | 5-O-(1-Carboxyvinyl)-3-phosphoshikimate → chorismate + phosphate | cytosol | 4.2.3.5 | HMPREF0077_RS09650 | -